Lanosterol biosynthesis in Nicotiana tabacum

Class: Terpene metabolism. Proteins placed by automatic annotation (unreviewed entries).

Sub-pathway: lanosterol from farnesyl diphosphate
Step 1 of 3: squalene synthase (EC 2.5.1.21). Genes: O24148, LOC107759374 (A0A1S3WZ27), LOC107791556 (A0A1S3ZXV5), A0A2U8J891
  2 (2E,6E)-farnesyl diphosphate + NADPH + H(+) = squalene + 2 diphosphate + NADP(+) [RHEA:32295]
  2 (2E,6E)-farnesyl diphosphate + NADH + H(+) = squalene + 2 diphosphate + NAD(+) [RHEA:32299]
Step 1 of 3: squalene synthase (EC 2.5.1.21). Genes: LOC107759374 (A0A1S3WYJ8), LOC107790933 (A0A1S3ZVP7), LOC107813695 (A0A1S4BZZ6)
  2 (2E,6E)-farnesyl diphosphate + NADH + H(+) = squalene + 2 diphosphate + NAD(+) [RHEA:32299]
  2 (2E,6E)-farnesyl diphosphate + NADPH + H(+) = squalene + 2 diphosphate + NADP(+) [RHEA:32295]
Step 2 of 3: squalene monooxygenase (EC 1.14.14.17). Genes: LOC107761131 (A0A1S3X4D9), LOC107771747 (A0A1S3Y467), LOC107786596 (A0A1S3ZGZ6), LOC107821041 (A0A1S4CPM1), LOC107828762 (A0A1S4DEG5), LOC107831617 (A0A1S4DP14)
  squalene + reduced [NADPH--hemoprotein reductase] + O2 = (S)-2,3-epoxysqualene + oxidized [NADPH--hemoprotein reductase] + H2O + H(+) [RHEA:25282]
